Organism: Chlamydomonas reinhardtii
Source: MapMan bin assignment (MapMan 3, JGI v5.5)

Genes assigned to this bin (1):
- CHLRE_14g614900v5 (uncharacterized protein)

MapMan bin: protein > aa activation > glutamine-tRNA ligase
Identifier: 29.1.18
Parent bin: protein > aa activation
